MapMan bin: Protein biosynthesis > organelle machinery > plastidial ribosome
Species: Hordeum vulgare
Database: MapMan bin assignment (PLAZA 5.0)
Identifier: 17.7.2
Parent bin: Protein biosynthesis > organelle machinery
Child terms with annotated genes: Protein biosynthesis > organelle machinery > plastidial ribosome > large ribosomal subunit proteome (43); Protein biosynthesis > organelle machinery > plastidial ribosome > small ribosomal subunit proteome (54); Protein biosynthesis > organelle machinery > plastidial ribosome > plastidial ribosome-associated proteins (7)

Protein biosynthesis > organelle machinery > plastidial ribosome > large ribosomal subunit proteome (43):
Horvu_MOREX_2H01G759700 Horvu_MOREX_6H01G265800 Horvu_MOREX_2H01G145700 Horvu_MOREX_3H01G429500 Horvu_MOREX_3H01G594700 Horvu_MOREX_4H01G336300 Horvu_MOREX_3H01G479500 Horvu_MOREX_Un01G107200 Horvu_MOREX_5H01G661600 Horvu_MOREX_7H01G337800 Horvu_MOREX_6H01G488200 Horvu_MOREX_Un01G057300 Horvu_MOREX_1H01G579700 Horvu_MOREX_4H01G380600 Horvu_MOREX_5H01G687500 Horvu_MOREX_1H01G358000 Horvu_MOREX_2H01G066600 Horvu_MOREX_3H01G257000 Horvu_MOREX_Un01G066400 Horvu_MOREX_Un01G040600 Horvu_MOREX_Un01G081700 Horvu_MOREX_6H01G515400 Horvu_MOREX_3H01G333500 Horvu_MOREX_2H01G373300 Horvu_MOREX_6H01G123600
Horvu_MOREX_4H01G504900 Horvu_MOREX_1H01G076000 Horvu_MOREX_3H01G353200 Horvu_MOREX_Un01G089200 Horvu_MOREX_1H01G116800 Horvu_MOREX_2H01G420900 Horvu_MOREX_2H01G373100 Horvu_MOREX_1H01G001000 Horvu_MOREX_Un01G073800 Horvu_MOREX_Un01G079200 Horvu_MOREX_4H01G502400 Horvu_MOREX_7H01G615300 Horvu_MOREX_2H01G371300 Horvu_MOREX_7H01G683200 Horvu_MOREX_4H01G238000 Horvu_MOREX_4H01G315200 Horvu_MOREX_6H01G367500 Horvu_MOREX_6H01G596100

Protein biosynthesis > organelle machinery > plastidial ribosome > small ribosomal subunit proteome (54):
Horvu_MOREX_1H01G165800, Horvu_MOREX_2H01G296900, Horvu_MOREX_2H01G370800, Horvu_MOREX_2H01G371600, Horvu_MOREX_2H01G371900, Horvu_MOREX_2H01G372900, Horvu_MOREX_2H01G373200, Horvu_MOREX_2H01G420500, Horvu_MOREX_2H01G421200, Horvu_MOREX_2H01G481800, Horvu_MOREX_2H01G759200, Horvu_MOREX_2H01G760200, Horvu_MOREX_2H01G760900, Horvu_MOREX_2H01G761800, Horvu_MOREX_3H01G369600, Horvu_MOREX_3H01G655300, Horvu_MOREX_4H01G040700, Horvu_MOREX_4H01G230000, Horvu_MOREX_4H01G258000, Horvu_MOREX_4H01G282900, Horvu_MOREX_4H01G404500, Horvu_MOREX_4H01G406900, Horvu_MOREX_5H01G017200, Horvu_MOREX_5H01G017600, Horvu_MOREX_5H01G018100,
Horvu_MOREX_5H01G018300, Horvu_MOREX_5H01G245700, Horvu_MOREX_5H01G295700, Horvu_MOREX_5H01G585700, Horvu_MOREX_5H01G710100, Horvu_MOREX_5H01G717300, Horvu_MOREX_6H01G234600, Horvu_MOREX_6H01G302500, Horvu_MOREX_7H01G028900, Horvu_MOREX_7H01G364200, Horvu_MOREX_7H01G382100, Horvu_MOREX_7H01G386500, Horvu_MOREX_7H01G426800, Horvu_MOREX_7H01G455400, Horvu_MOREX_7H01G690900, Horvu_MOREX_Un01G036700, Horvu_MOREX_Un01G070000, Horvu_MOREX_Un01G073900, Horvu_MOREX_Un01G076000, Horvu_MOREX_Un01G076200, Horvu_MOREX_Un01G076300, Horvu_MOREX_Un01G079000, Horvu_MOREX_Un01G079300, Horvu_MOREX_Un01G081800, Horvu_MOREX_Un01G083000,
Horvu_MOREX_Un01G091900, Horvu_MOREX_Un01G093500, Horvu_MOREX_Un01G104100, Horvu_MOREX_Un01G108800

Protein biosynthesis > organelle machinery > plastidial ribosome > plastidial ribosome-associated proteins (7):
Horvu_MOREX_7H01G079300 Horvu_MOREX_1H01G410100 Horvu_MOREX_6H01G335200 Horvu_MOREX_5H01G743200 Horvu_MOREX_2H01G412000 Horvu_MOREX_1H01G396000 Horvu_MOREX_1H01G477900
